Butanoate metabolism in Oceanobacillus picturae

Class: Lipid metabolism. Proteins placed by automatic annotation (unreviewed entries).

Other members. Genes: mmgB_2 (BN988_03670, W9AHC0)
